Organism: Glycine max
Source: MapMan bin assignment (PLAZA 5.0)

Genes assigned to this bin (5):
- LOC100306599 (peptidase C15, pyroglutamyl peptidase I-like protein)
- LOC100784344 (pyrrolidone-carboxylate peptidase-like)
- LOC100500630 (pyrrolidone-carboxylate peptidase)
- LOC100305735 (uncharacterized LOC100305735)
- LOC100789152 (pyrrolidone-carboxylate peptidase)

MapMan bin: Protein homeostasis > proteolysis > cysteine-type peptidase activities > C15-class pyrrolidone-carboxylate peptidase
Identifier: 19.4.1.4
Parent bin: Protein homeostasis > proteolysis > cysteine-type peptidase activities
